Vesicle trafficking > post-Golgi trafficking > vesicle tethering > GARP/EARP complexes
Amborella trichopoda, MapMan bin assignment (PLAZA 5.0)

Identifier: 22.3.4.8
Parent bin: Vesicle trafficking > post-Golgi trafficking > vesicle tethering
Child terms with annotated genes: Vesicle trafficking > post-Golgi trafficking > vesicle tethering > GARP/EARP complexes > component VPS51/UNH (1); Vesicle trafficking > post-Golgi trafficking > vesicle tethering > GARP/EARP complexes > component VPS52/POK (1); Vesicle trafficking > post-Golgi trafficking > vesicle tethering > GARP/EARP complexes > component VPS53/HIT1 (1); Vesicle trafficking > post-Golgi trafficking > vesicle tethering > GARP/EARP complexes > GARP-specific component VPS54 (1); Vesicle trafficking > post-Golgi trafficking > vesicle tethering > GARP/EARP complexes > EARP-specific component Syndetin-like (1)

Vesicle trafficking > post-Golgi trafficking > vesicle tethering > GARP/EARP complexes > component VPS51/UNH (1):
ATR0796G177

Vesicle trafficking > post-Golgi trafficking > vesicle tethering > GARP/EARP complexes > component VPS52/POK (1):
ATR0580G447

Vesicle trafficking > post-Golgi trafficking > vesicle tethering > GARP/EARP complexes > component VPS53/HIT1 (1):
ATR1098G037

Vesicle trafficking > post-Golgi trafficking > vesicle tethering > GARP/EARP complexes > GARP-specific component VPS54 (1):
ATR1132G011

Vesicle trafficking > post-Golgi trafficking > vesicle tethering > GARP/EARP complexes > EARP-specific component Syndetin-like (1):
ATR1158G033
